Organism: Mus musculus (translated from human by orthology)

Regulation collected from pathway and interaction resources:
Ar (Androgen receptor) regulates transcription of [this gene product] [HTRIdb; PMID 20610535]
Transcription factors without a cited paper, each induces transcription of [this gene product]: Gata1 [TFactS]; Gata2 [ARACNe-GTEx, PAZAR, TFactS, DoRothEA confidence D]

Target: Cpa3
Identifier: P15089
Protein name: Mast cell carboxypeptidase A